Organism: Anaeromicropila herbilytica. Proteins placed by automatic annotation (unreviewed entries).

Other members. Genes: mtnN (bsdtb5_42140, A0A7R7EQ07)

Pathway: L-methionine biosynthesis via salvage pathway (amino-acid biosynthesis) in Anaeromicropila herbilytica.
